Inositol phosphate metabolism in Tessaracoccus massiliensis SIT6
Subsystem of AGORA2 Tessaracoccus massiliensis SIT6, a genome-scale metabolic model of Tessaracoccus massiliensis SIT6, version 2.01. It holds 10 reactions and 9 genes.

1. Myo-Inositol 1-Phosphatase (MI1PP), EC 3.1.3.25
   Water + 1D-myo-inositol 1-phosphate(2-) -> myo-inositol + hydrogenphosphate  (cytosol)
   Genes: BN1186_RS11640

2. inositol 2 dehydrogenase (INS2D), EC 1.1.1.18
   myo-inositol + Nicotinamide adenine dinucleotide -> 2-Inosose + proton + Nicotinamide adenine dinucleotide - reduced  (cytosol)
   Genes: BN1186_RS07975 or BN1186_RS07985 or BN1186_RS08230

3. 2-Inosose dehydratase (2INSD), EC 4.2.1.44
   2-Inosose -> D-2,3-Diketo 4-deoxy-epi-inositol + Water  (cytosol)
   Genes: BN1186_RS08005

4. D-2,3-Diketo 4-deoxy-epi-inositol dehydratase (DKDID), EC 3.7.1
   D-2,3-Diketo 4-deoxy-epi-inositol + Water -> 2-deoxy-5-keto-D-gluconic acid + proton  (cytosol)
   Genes: BN1186_RS08010

5. 5-deoxy-glucuronate isomerase (EC 5.3.1.-) (5DGCLURI), EC 5.3.1.30
   5-Deoxy glucuronic acid <-> 2-deoxy-5-keto-D-gluconic acid  (cytosol)
   Genes: BN1186_RS08015

6. 2-Deoxy-5-Keto-D-gluconate kinase (D5KGK), EC 2.7.1.92
   ATP + 2-deoxy-5-keto-D-gluconic acid -> ADP + 6-phosphonato-5-dehydro-2-deoxy-D-gluconate(3-) + proton  (cytosol)
   Genes: BN1186_RS08025 and BN1186_RS08015

7. 2-Deoxy-5-keto-D-gluconate 6-phosphate aldolase (D5KGPA), EC 4.1.2.29
   6-phosphonato-5-dehydro-2-deoxy-D-gluconate(3-) -> Dihydroxyacetone phosphate + 3-oxopropanoate  (cytosol)
   Genes: BN1186_RS08020

8. D-2,3-Dikety 4-deoxy-epi-inisitol dehydratase (DKDID2), EC 3.7.1.22
   D-2,3-Diketo 4-deoxy-epi-inositol + Water -> 5-Deoxy glucuronic acid + proton  (cytosol)
   Genes: BN1186_RS08010

9. Myo-Inositol 3-Phosphatase (MI3PP), EC 3.1.3.25
   Water + 1D-myo-inositol 3-phosphate(2-) -> myo-inositol + hydrogenphosphate  (cytosol)
   Genes: BN1186_RS11640

10. Myo-Inositol 4-Phosphatase (MI4PP), EC 3.1.3.25
   Water + 1D-myo-inositol 4-phosphate(2-) -> myo-inositol + hydrogenphosphate  (cytosol)
   Genes: BN1186_RS11640